A KEGG organism pathway
Organism: Psychrobacillus glaciei (Prokaryotes > Bacteria > Bacilli > Psychrobacillus)
Projected from a reference pathway through KEGG orthologs, so not all of it need apply to this organism.

[Reaction sequence 1]
1) GDP-mannose => GDP-4-dehydro-6-deoxy-D-mannose. GDP-mannose <=> GDP-4-dehydro-6-deoxy-D-mannose + H2O (R00888, EC 4.2.1.47). Catalysed by GDPmannose 4,6-dehydratase: gmd (PB01_03665).
2) GDP-4-dehydro-6-deoxy-D-mannose <=> GDP-6-deoxy-D-mannose. GDP-6-deoxy-D-mannose + NAD+ <=> GDP-4-dehydro-6-deoxy-D-mannose + NADH + H+ (R03397, EC 1.1.1.281). Catalysed by GDP-4-dehydro-6-deoxy-D-mannose reductase: PB01_03670. Alternatively: GDP-6-deoxy-D-mannose + NADP+ <=> GDP-4-dehydro-6-deoxy-D-mannose + NADPH + H+ (R03399, EC 1.1.1.281). Catalysed by GDP-4-dehydro-6-deoxy-D-mannose reductase: PB01_03670.

[Further reactions]
D-Mannose 1-phosphate => GDP-mannose. GTP + D-Mannose 1-phosphate <=> Diphosphate + GDP-mannose (R00885, EC 2.7.7.13). Catalysed by mannose-1-phosphate guanylyltransferase: PB01_03660.
D-Fructose => D-Fructose 6-phosphate. ATP + D-Fructose <=> ADP + D-Fructose 6-phosphate (R00760, EC 2.7.1.4). Catalysed by fructokinase: PB01_05485.
D-Fructose 6-phosphate => D-Fructose 1,6-bisphosphate. ATP + D-Fructose 6-phosphate <=> ADP + D-Fructose 1,6-bisphosphate (R00756, EC 2.7.1.11). Catalysed by 6-phosphofructokinase 1: pfkA (PB01_13050).
D-Fructose 1,6-bisphosphate => D-Fructose 6-phosphate. D-Fructose 1,6-bisphosphate + H2O <=> D-Fructose 6-phosphate + Orthophosphate (R00762, EC 3.1.3.11). Catalysed by fructose-1,6-bisphosphatase II: glpX (PB01_03315).
D-Fructose 1,6-bisphosphate <=> D-Glyceraldehyde 3-phosphate. D-Fructose 1,6-bisphosphate <=> Glycerone phosphate + D-Glyceraldehyde 3-phosphate (R01068, EC 4.1.2.13). Catalysed by fructose-bisphosphate aldolase, class II: PB01_03300.
D-Glyceraldehyde 3-phosphate <=> Glycerone phosphate (R01015, EC 5.3.1.1). Catalysed by triosephosphate isomerase (TIM): PB01_14630.
D-Fructose 1-phosphate <=> Glycerone phosphate + D-Glyceraldehyde (R02568, EC 4.1.2.13). Catalysed by fructose-bisphosphate aldolase, class II: PB01_03300.
alpha-D-Glucose <=> D-Fructose (R00878, EC 5.3.1.5). Catalysed by xylose isomerase: xylA (PB01_01565).
D-Allose 6-phosphate <=> D-Allulose 6-phosphate (R09030, EC 5.3.1.6). Catalysed by ribose 5-phosphate isomerase B: rpiB (PB01_03370).
D-Mannitol 1-phosphate <=> D-Fructose 6-phosphate. D-Mannitol 1-phosphate + NAD+ <=> D-Fructose 6-phosphate + NADH + H+ (R00758, EC 1.1.1.17). Catalysed by mannitol-1-phosphate 5-dehydrogenase: PB01_02205.
Mannitol => D-Mannitol 1-phosphate. Protein N(pi)-phospho-L-histidine + Mannitol <=> Protein histidine + D-Mannitol 1-phosphate (R02704, EC 2.7.1.197). Catalysed by mannitol PTS system EIIA component: PB01_02200; mannitol PTS system EIICBA or EIICB component: PB01_02190.

This pathway is Fructose and mannose metabolism - Psychrobacillus glaciei.
KEGG pathway psyo00051
Class: Metabolism > Carbohydrate metabolism

[Modules complete in this genome]
GDP-D-Rha biosynthesis, GDP-Man => GDP-D-Rha (M01018)
